Glycolate biosynthesis in Pseudomonas silesiensis

Class: Organic acid metabolism. Proteins placed by automatic annotation (unreviewed entries).

Sub-pathway: glycolate from 2-phosphoglycolate
Step 1 of 1: phosphoglycolate phosphatase (EC 3.1.3.18). Genes: PMA3_27475 (A0A191Z0K9)
  2-phosphoglycolate + H2O = glycolate + phosphate [RHEA:14369]
